Bacterial invasion of epithelial cells - Dryobates pubescens (Downy woodpecker)
KEGG pathway dpub05100
Organism: Dryobates pubescens (Downy woodpecker) (Eukaryotes > Animals > Birds > other Telluraves)
Derived from the reference map by orthology, which does not show that the pathway is active here.
Class: Human Diseases > Infectious disease: bacterial

Interactions and regulation (reference wiring, genes placed by orthology):
Key: -> activation, -| inhibition, => induced expression, =| repressed expression, --- binding, -+- dissociation, ..> indirect effect, -/- lost interaction, ... state change.
CDH1/104303816 [CDH1] -> CTNNB1
CTNNB1 is linked to CTNNA1/CTNNA2/CTNNA3 and ARHGAP10 (relation type not given)
ARHGAP10 -> ACTB/ACTG1/104310186 [ACTB_G1]
CBL ubiquitinates MET
MET phosphorylates GAB1
GAB1 -> PIK3R2 group (PIK3R2, PIK3R3, PIK3R1, PIK3CA, PIK3CB, PIK3CD); CRK/CRKL
PIK3R2 group -> CDC42
CDC42 -> WASL
WASL -> ACTR2 group (ACTR2, ACTR3B, ACTR3, ARPC5L, ARPC5, ARPC3, ARPC1B, ARPC1A, ARPC2, 104301606 [ARPC5])
ACTR2 group -> ACTB/ACTG1/104310186 [ACTB_G1]
CRK/CRKL -> DOCK1
DOCK1 -> RAC1
RAC1 -> WASF1/WASF2
WASF1/WASF2 -> ACTR2 group
SRC -> CTTN/104306308 [CTTN]; PTK2
CTTN/104306308 [CTTN] -> DNM1/DNM3
PTK2 -> BCAR1
BCAR1 phosphorylates PXN
PXN -> ACTB/ACTG1/104310186 [ACTB_G1]
FN1 -> ITGB1
ITGB1 -> ILK
ILK phosphorylates PXN
ARHGEF26 -> RHOG/104296340 [RHOG]
RHOG/104296340 [RHOG] -> ELMO1/ELMO2/ELMO3
ELMO1/ELMO2/ELMO3 -> DOCK1
RHOA -> ACTB/ACTG1/104310186 [ACTB_G1]
VCL -> ACTB/ACTG1/104310186 [ACTB_G1]

Genes:
CDH1 (104303814): cadherin-1 [K05689]
104303816: cadherin-1-like [K05689]
CTNNB1 (104298299): catenin beta-1 [K02105]
CTNNA1 (104297047): catenin alpha-1 [K05691]
CTNNA2 (104300447): catenin alpha-2 isoform X1 [K05691]
CTNNA3 (104306180): catenin alpha-3 [K05691]
ARHGAP10 (104297116): rho GTPase-activating protein 10 [K13736]
MET (104309184): hepatocyte growth factor receptor [K05099; EC 2.7.10.1]
GAB1 (104296879): GRB2-associated-binding protein 1 [K09593]
PIK3R2 (104300791): phosphatidylinositol 3-kinase regulatory subunit beta [K02649]
PIK3R3 (104301577): phosphatidylinositol 3-kinase regulatory subunit gamma isoform X1 [K02649]
PIK3R1 (104306691): phosphatidylinositol 3-kinase regulatory subunit alpha isoform X1 [K02649]
PIK3CA (104302996): phosphatidylinositol 4,5-bisphosphate 3-kinase catalytic subunit alpha isoform [K00922; EC 2.7.1.153]
PIK3CB (104304088): phosphatidylinositol 4,5-bisphosphate 3-kinase catalytic subunit beta isoform [K00922; EC 2.7.1.153]
PIK3CD (104305860): phosphatidylinositol 4,5-bisphosphate 3-kinase catalytic subunit delta isoform [K00922; EC 2.7.1.153]
CRK (104302823): adapter molecule crk [K04438]
CRKL (104309619): crk-like protein [K04438]
DOCK1 (104306192): dedicator of cytokinesis protein 1 [K13708]
CDC42 (104305486): cell division control protein 42 homolog isoform X1 [K04393]
RAC1 (104299652): ras-related C3 botulinum toxin substrate 1 [K04392]
WASL (104296365): neural Wiskott-Aldrich syndrome protein [K23612]
WASF1 (104296635): wiskott-Aldrich syndrome protein family member 1 [K05753]
WASF2 (104307521): wiskott-Aldrich syndrome protein family member 2 [K05748]
ACTR2 (104301251): actin-related protein 2 [K17260]
ACTR3B (104297836): actin-related protein 3B isoform X1 [K18584]
ACTR3 (104298914): actin-related protein 3 [K18584]
ARPC1B (104297006): actin-related protein 2/3 complex subunit 1B [K05757]
ARPC1A (104297017): actin-related protein 2/3 complex subunit 1A [K05757]
ARPC2 (104309815): actin-related protein 2/3 complex subunit 2 [K05758]
ARPC3 (104308392): actin-related protein 2/3 complex subunit 3 [K05756]
104301606: actin-related protein 2/3 complex subunit 5-like [K05754]
ARPC5L (104306561): actin-related protein 2/3 complex subunit 5-like protein [K05754]
ARPC5 (104308004): actin-related protein 2/3 complex subunit 5 [K05754]
ACTB (104297045): actin, cytoplasmic 1 isoform X1 [K05692]
ACTG1 (104297951): LOW QUALITY PROTEIN: actin, cytoplasmic 2 [K05692]
104310186: actin, cytoplasmic type 5 isoform X1 [K05692]
SEPTIN2 (104299323): septin-2 [K16942]
104309652: septin-2 [K16942]
SEPTIN9 (104297898): septin-9 [K16938]
104298679: LOW QUALITY PROTEIN: septin-12-like [K16938]
SEPTIN3 (104301986): neuronal-specific septin-3 isoform X1 [K16938]
SEPTIN8 (104297037): septin-8 [K16939]
SEPTIN6 (104301188): septin-6 isoform X1 [K16939]
SEPTIN11 (104310328): septin-11 [K16939]
CBL (104300966): E3 ubiquitin-protein ligase CBL [K04707; EC 2.3.2.27]
SHC1 (104310257): SHC-transforming protein 1 [K06279]
SHC2 (104300737): LOW QUALITY PROTEIN: SHC-transforming protein 2 [K17447]
SHC3 (104296823): SHC-transforming protein 3 [K17448]
SHC4 (104297382): SHC-transforming protein 4 [K17449]
CD2AP (104304575): CD2-associated protein [K13738]
DNM1 (104296419): dynamin-1 [K01528; EC 3.6.5.5]
DNM3 (104298227): dynamin-3 [K01528; EC 3.6.5.5]
CLTA (104304864): clathrin light chain A [K04644]
CLTB (104303986): LOW QUALITY PROTEIN: clathrin light chain B [K04645]
CLTC (104302210): clathrin heavy chain 1 isoform X1 [K04646]
CLTCL1 (104309680): clathrin heavy chain 1-like [K04646]
CAV1 (104309185): caveolin-1 [K06278]
CAV2 (104309191): caveolin-2 [K12958]
CTTN (104297507): src substrate cortactin isoform X1 [K06106]
104306308: hematopoietic lineage cell-specific protein-like [K06106]
SRC (104307557): proto-oncogene tyrosine-protein kinase Src [K05704; EC 2.7.10.2]
PTK2 (104300945): focal adhesion kinase 1 isoform X1 [K05725; EC 2.7.10.2]
BCAR1 (104299017): LOW QUALITY PROTEIN: breast cancer anti-estrogen resistance protein 1 [K05726]
PXN (104308441): paxillin [K05760]
FN1 (104300539): fibronectin [K05717]
ITGB1 (104297059): integrin beta-1 [K05719]
ILK (104302339): integrin-linked protein kinase [K06272; EC 2.7.11.1]
MAD2L2 (104305842): mitotic spindle assembly checkpoint protein MAD2B [K13728]
ARHGEF26 (104305713): rho guanine nucleotide exchange factor 26 [K13744]
104296340: rho-related GTP-binding protein RhoG-like [K07863]
RHOG (104309323): rho-related GTP-binding protein RhoG [K07863]
ELMO1 (104299974): engulfment and cell motility protein 1 [K12366]
ELMO2 (104301414): engulfment and cell motility protein 2 [K18985]
ELMO3 (104299856): engulfment and cell motility protein 3 [K19241]
RHOA (104306656): transforming protein RhoA [K04513]
VCL (104297758): vinculin [K05700]
